GDP-alpha-D-mannose biosynthesis in Leucobacter massiliensis

Class: Nucleotide-sugar biosynthesis. Proteins placed by automatic annotation (unreviewed entries).

Other members. Genes: B4915_12720 (A0A2S9QKY7)
